CDP-diacylglycerol biosynthesis in Mycena indigotica

Class: Phospholipid metabolism. Proteins placed by automatic annotation (unreviewed entries).

Sub-pathway: CDP-diacylglycerol from sn-glycerol 3-phosphate
Step 3 of 3: phosphatidate cytidylyltransferase (EC 2.7.7.41). Genes: MIND_00077900 (A0A8H6TH27)
  a 1,2-diacyl-sn-glycero-3-phosphate + CTP + H(+) = a CDP-1,2-diacyl-sn-glycerol + diphosphate [RHEA:16229]

Not placed at a step:
Other members. Genes: MIND_00841900 (A0A8H6W267)
